Lipid IV(A) biosynthesis in Paraprevotella clara YIT 11840

Class: Glycolipid biosynthesis. Proteins placed by automatic annotation (unreviewed entries).

Sub-pathway: lipid IV(A) from (3R)-3-hydroxytetradecanoyl-[acyl-carrier-protein] and UDP-N-acetyl-alpha-D-glucosamine
Step 2 of 6: UDP-3-O-acyl-N-acetylglucosamine deacetylase (EC 3.5.1.108); 3-hydroxyacyl-[acyl-carrier-protein] dehydratase (EC 4.2.1.59). Genes: lpxC (HMPREF9441_02542, G5ST42)
  a UDP-3-O-[(3R)-3-hydroxyacyl]-N-acetyl-alpha-D-glucosamine + H2O = a UDP-3-O-[(3R)-3-hydroxyacyl]-alpha-D-glucosamine + acetate [RHEA:67816]
  a (3R)-hydroxyacyl-[ACP] = a (2E)-enoyl-[ACP] + H2O [RHEA:13097]
Step 6 of 6: tetraacyldisaccharide 4'-kinase (EC 2.7.1.130). Genes: lpxK (HMPREF9441_00750, G5SN23)
  a lipid A disaccharide + ATP = a lipid IVA + ADP + H(+) [RHEA:67840]

Not placed at a step:
Other members. Genes: HMPREF9441_04047 (G5SXB6), HMPREF9441_04048 (G5SXB7)
